Protein modification > glycosylation > N-linked glycosylation > DPMS dolichol-phosphate-mannose synthase complex
Solanum tuberosum, MapMan bin assignment (PLAZA 5.0)

Identifier: 18.1.1.2
Parent bin: Protein modification > glycosylation > N-linked glycosylation
Child terms with annotated genes: Protein modification > glycosylation > N-linked glycosylation > DPMS dolichol-phosphate-mannose synthase complex > catalytic component DPMS1 (1); Protein modification > glycosylation > N-linked glycosylation > DPMS dolichol-phosphate-mannose synthase complex > membrane-anchor component DPMS2 (4); Protein modification > glycosylation > N-linked glycosylation > DPMS dolichol-phosphate-mannose synthase complex > membrane-anchor component DPMS3 (1)

Protein modification > glycosylation > N-linked glycosylation > DPMS dolichol-phosphate-mannose synthase complex > catalytic component DPMS1 (1):
- LOC102596162 (dolichol-phosphate mannosyltransferase subunit 1)

Protein modification > glycosylation > N-linked glycosylation > DPMS dolichol-phosphate-mannose synthase complex > membrane-anchor component DPMS2 (4):
LOC102584062 PGSC0003DMG400003487 PGSC0003DMG400016734 PGSC0003DMG400043827

Protein modification > glycosylation > N-linked glycosylation > DPMS dolichol-phosphate-mannose synthase complex > membrane-anchor component DPMS3 (1):
LOC102600116
